Ureide biosynthesis

Organism: Arabidopsis lyrata
Source: Plant Reactome R-ALY-1119407; GO: ureide biosynthetic process (GO:0010137)

Inferred computationally, by protein orthology, from the curated rice pathway; names of forms and residue numbers follow that pathway's proteins.

Parent pathway: Nucleotide metabolism

Steps, following the curated links (steps without a link are placed after those that make their inputs):

Step 1. Xanthine dehydrogenase
Reaction: H2O + NAD+ [cytosol] + xanthine [cytosol] => H+ [cytosol] + NADH [cytosol] + urate [cytosol]
Catalysed by: Homologues of xanthine dehydrogenase [cytosol], xanthine dehydrogenase activity (EC 1.17.1.4)
Where:
  xanthine = 9H-xanthine
  urate = 7,9-dihydro-1H-purine-2,6,8(3H)-trione
  Homologues of xanthine dehydrogenase = any of LOC9310998, LOC9305190
Followed by: step 2

Step 2. Urate oxidase
Reaction: H2O + O2 + urate [peroxisomal matrix] => 5-hydroxyisouric acid [peroxisomal matrix] + H2O2 [peroxisomal matrix]
Catalysed by: LOC9330632 [peroxisomal matrix], urate oxidase activity (EC 1.7.3.3)
Followed by: step 3

Step 3. Hydroxyisourate hydrolase
Reaction: H2O + 5-hydroxyisouric acid [peroxisomal matrix] => 5-hydroxy-2-oxo-4-ureido-2,5-dihydro-1H imidazole-5-carboxylate [peroxisomal matrix]
Catalysed by: LOC9300633 [peroxisomal matrix], hydroxyisourate hydrolase activity (EC 3.5.2.17)

Step 4. IMP dehydrogenase
Reaction: H2O + NAD+ [plastid stroma] + IMP [plastid stroma] => NADH [plastid stroma] + XMP [plastid stroma]
Catalysed by: Homologues of CBS domain containing protein [plastid], IMP dehydrogenase activity (EC 1.1.1.205)
Where:
  XMP = 5'-xanthylate(2-)
  Homologues of CBS domain containing protein = any of LOC9317518, LOC9313963

Step 5. IMP dehydrogenase
Reaction: H2O + NAD+ [peroxisomal matrix] + IMP [peroxisomal matrix] => NADH [peroxisomal matrix] + XMP [peroxisomal matrix]
Catalysed by: Homologues of CBS domain containing protein [peroxisomal matrix], IMP dehydrogenase activity (EC 1.1.1.205)

Participating genes (8): LOC9300633, LOC9305190, LOC9310998, LOC9313963, LOC9317518, LOC9323852, LOC9328966, LOC9330632